Organism: Clostridium fermenticellae. Proteins placed by automatic annotation (unreviewed entries).

Other members. Genes: D4Z93_11095 (A0A386H5W3)

Pathway: siroheme biosynthesis (porphyrin-containing compound metabolism) in Clostridium fermenticellae.
